A KEGG organism pathway
Organism: Ovis aries (sheep) (Eukaryotes > Animals > Mammals > Artiodactyla)
Derived from the reference map by orthology, which does not show that the pathway is active here.

[Interactions and regulation (reference wiring, genes placed by orthology)]
CXCL1 group (CXCL1, PPBP, CXCL8, CXCL9, CXCL10, CXCL11, CXCL12, CXCL13, CXCL16, CXCL14, XCL1, CX3CL1, CCL1, CCL5, CCL16, CCL19, CCL20, CCL21, CCL22, CCL24, CCL25, CCL26, CCL27, CCL28, 101104661 [CXCL1_2_3], 114108665 [CXCL1_2_3], 101103238 [CXCL5_6], 101104401 [PF4], 101122122 [XCL], 101120093 [CCL2], 100101238 [CCL3], 101111035 [CCL3], 101111303 [CCL3], 101113771 [CCL3], 101114535 [CCL3], 101114285 [CCL4], 101119572 [CCL8], 101119832 [CCL11], 101115044 [CCL14], 101114790 [CCL15_23], 101120186 [CCL17], 114117787 [CCL17], 114112952 [CCL27]) activates CXCR2 group (CXCR2, CXCR3, CXCR4, CXCR5, CXCR6, XCR1, CX3CR1, CCR8, CCR6, CCR9, CCR4, CCR7, CCR5, CCR3, CCR10, 101108811 [CXCR1], 101117706 [CCR2], 101103766 [CCR1], 101117971 [CCR1]) by binding.
CXCR2 group activates JAK2/JAK3 and GNAI2/GNAI3/GNAI1.
CXCR2 group is linked to GNAQ (relation type not given).
JAK2/JAK3 activates STAT1 group (STAT1, STAT2, STAT3, STAT5B) by phosphorylation.
GNAI2/GNAI3/GNAI1 inhibits ADCY1 group (ADCY1, ADCY2, ADCY3, ADCY4, ADCY5, ADCY6, ADCY7, ADCY8, ADCY9).
GNAI2/GNAI3/GNAI1 activates LYN group (LYN, HCK, FGR, SRC).
GNAI2/GNAI3/GNAI1 dissociates from GNB1 group (GNB1, GNB2, GNB3, GNB4, GNB5, GNG2, GNG3, GNG4, GNG5, GNG7, GNG8, GNG10, GNG11, GNG12, GNG14, GNG13, GNGT1, GNGT2).
ADCY1 group activates PRKACB/PRKACA via 3',5'-Cyclic AMP.
GNB1 group activates PREX1, PIK3CB group (PIK3CB, PIK3CA, PIK3CD, PIK3R2, PIK3R1, PIK3R3) and PLCB1 group (PLCB1, PLCB4, PLCB2, PLCB3, PLCG1, PLCG2).
PIK3CB group indirectly activates HRAS group (HRAS, KRAS, NRAS, 114114919 [HRAS]) and PRKCZ.
PIK3CB group activates AKT1/AKT3/AKT2 and PREX1 via Phosphatidylinositol-3,4,5-trisphosphate.
PIK3CB group activates ITK.
PIK3CB group activates PTK2 by phosphorylation.
PRKCZ activates MAPK1/MAPK3.
HRAS group activates RAF1/BRAF.
RAF1/BRAF activates MAP2K1 by phosphorylation.
MAP2K1 activates MAPK1/MAPK3 by phosphorylation.
PREX1 activates RAC1/RAC2/RAC3.
RAC1/RAC2/RAC3 indirectly activates PAK1.
AKT1/AKT3/AKT2 acts indirectly on CHUK/IKBKB/IKBKG (phosphorylation).
AKT1/AKT3/AKT2 inhibits GSK3A/GSK3B and FOXO3 by phosphorylation.
CHUK/IKBKB/IKBKG phosphorylates NFKBIA/NFKBIB.
NFKBIA/NFKBIB dissociates from NFKB1/RELA.
ITK activates VAV1/VAV2/VAV3.
VAV1/VAV2/VAV3 activates RAC1/RAC2/RAC3 and RHOA/101106246 [RHOA]/114116812 [RHOA].
VAV1/VAV2/VAV3 indirectly activates CDC42/114108599 [CDC42].
CDC42/114108599 [CDC42] activates PAK1, WAS and the complex of PARD3 + PRKCZ + TIAM1.
RHOA/101106246 [RHOA]/114116812 [RHOA] activates ROCK1/ROCK2.
PTK2 activates PXN by phosphorylation.
PTK2 binds BCAR1.
BCAR1 binds CRK/CRKL.
PLCB1 group activates D-myo-Inositol 1,4,5-trisphosphate.
PLCB1 group activates PRKCB/PRKCD via Diacylglycerol.
PRKCB/PRKCD indirectly activates NCF1 and PTK2B.
PTK2B activates the complex of PTK2 + CRK/CRKL + BCAR1 + PXN.
LYN group activates SHC1 group (SHC1, SHC2, SHC3, SHC4) and ITK.
LYN group activates PIK3CB group, the complex of DOCK2 + ELMO1, PTK2B and PTK2 by phosphorylation.
LYN group is linked to PIK3CG/PIK3R6/PIK3R5 (relation type not given).
SHC1 group binds GRB2/114110058 [GRB2].
GRB2/114110058 [GRB2] binds SOS2/SOS1.
SOS2/SOS1 indirectly activates HRAS group.
PIK3CG/PIK3R6/PIK3R5 is linked to Phosphatidylinositol-3,4,5-trisphosphate (relation type not given).
PIK3CG/PIK3R6/PIK3R5 is linked to ITK, PTK2, HRAS group and PRKCZ (relation type not given).
The complex of DOCK2 + ELMO1 activates RAC1/RAC2/RAC3.
PTK2B binds PXN and CRK/CRKL.
GNAQ is linked to PLCB1 group (relation type not given).
GRK7 group (GRK7, GRK1, GRK2, GRK3, GRK6, GRK5, GRK4, 101120060 [GRK4_5_6]) phosphorylates CXCR2 group.
TIAM1 activates RAC1/RAC2/RAC3.
ARRB1/ARRB2 binds CXCR2 group.
Diacylglycerol indirectly activates RASGRP2.
RASGRP2 activates RAP1A/RAP1B/114113232 [RAP1B].
RAP1A/RAP1B/114113232 [RAP1B] indirectly activates CDC42/114108599 [CDC42].
Calcium cation indirectly activates RASGRP2.
Calcium cation activates PRKCB/PRKCD.

[Genes]
GRK7 (101106563): rhodopsin kinase GRK7 [K00909; EC 2.7.11.14]
GRK1 (105606083): rhodopsin kinase GRK1 [K00909; EC 2.7.11.14]
GRK2 (101108265): beta-adrenergic receptor kinase 1 isoform X1 [K00910; EC 2.7.11.15]
GRK3 (101117366): beta-adrenergic receptor kinase 2 isoform X2 [K00910; EC 2.7.11.15]
PIK3CB (101109759): phosphatidylinositol 4,5-bisphosphate 3-kinase catalytic subunit beta isoform [K00922; EC 2.7.1.153]
PIK3CA (101110015): phosphatidylinositol 4,5-bisphosphate 3-kinase catalytic subunit alpha isoform [K00922; EC 2.7.1.153]
PIK3CD (101117348): phosphatidylinositol 4,5-bisphosphate 3-kinase catalytic subunit delta isoform isoform X3 [K00922; EC 2.7.1.153]
PLCG1 (101103341): 1-phosphatidylinositol 4,5-bisphosphate phosphodiesterase gamma-1 isoform X1 [K01116; EC 3.1.4.11]
BAD (780444): bcl2-associated agonist of cell death [K02158]
NFKB1 (101108228): nuclear factor NF-kappa-B p105 subunit isoform X2 [K02580]
NFKBIB (101113618): NF-kappa-B inhibitor beta [K02581]
PIK3R2 (101111546): phosphatidylinositol 3-kinase regulatory subunit beta isoform X2 [K02649]
PIK3R1 (101121455): phosphatidylinositol 3-kinase regulatory subunit alpha isoform X3 [K02649]
PIK3R3 (101123247): phosphatidylinositol 3-kinase regulatory subunit gamma isoform X1 [K02649]
HRAS (101104357): GTPase HRas isoform X1 [K02833]
114114919: GTPase HRas-like [K02833]
GSK3B (100169938): glycogen synthase kinase-3 beta [K03083; EC 2.7.11.26]
SOS2 (101102732): son of sevenless homolog 2 isoform X1 [K03099]
SOS1 (101118865): son of sevenless homolog 1 isoform X2 [K03099]
101108811: C-X-C chemokine receptor type 2 isoform X1 [K04175]
101103766: C-C chemokine receptor type 1-like [K04176]
101117971: C-C chemokine receptor type 1 [K04176]
101117706: C-C chemokine receptor type 2 isoform X2 [K04177]
CCR3 (443111): C-C chemokine receptor type 3 [K04178]
CCR4 (101105364): C-C chemokine receptor type 4 [K04179]
CCR5 (101117453): C-C chemokine receptor type 5 [K04180]
CCR6 (101115284): C-C chemokine receptor type 6 isoform X2 [K04181]
CCR7 (101109462): C-C chemokine receptor type 7 isoform X1 [K04182]
CCR8 (101113281): C-C chemokine receptor type 8 isoform X1 [K04183]
CCR9 (678667): C-C chemokine receptor type 9 [K04184]
CCR10 (678671): C-C chemokine receptor type 10 [K04185]
CXCR3 (101107671): C-X-C chemokine receptor type 3 isoform X1 [K04188]
CXCR4 (443532): C-X-C chemokine receptor type 4 [K04189]
CXCR5 (101104174): C-X-C chemokine receptor type 5 [K04190]
CXCR6 (101118482): C-X-C chemokine receptor type 6 [K04191]
CX3CR1 (101113016): CX3C chemokine receptor 1 [K04192]
XCR1 (101118228): chemokine XC receptor 1 [K04193]
PARD3 (101110782): partitioning defective 3 homolog isoform X3 [K04237]
PRKACB (101108785): cAMP-dependent protein kinase catalytic subunit beta isoform X1 [K04345; EC 2.7.11.11]
PRKACA (443094): cAMP-dependent protein kinase catalytic subunit alpha [K04345; EC 2.7.11.11]
GNG12 (101115838): guanine nucleotide-binding protein G(I)/G(S)/G(O) subunit gamma-12 [K04347]
GNG14 (106991180): putative guanine nucleotide-binding protein G(I)/G(S)/G(O) subunit gamma-14 [K04347]
RAP1A (101115080): ras-related protein Rap-1A [K04353]
GRB2 (101109893): growth factor receptor-bound protein 2 isoform X5 [K04364]
114110058: growth factor receptor-bound protein 2 [K04364]
BRAF (101107438): serine/threonine-protein kinase B-raf isoform X3 [K04365; EC 2.7.11.1]
RAF1 (101103190): RAF proto-oncogene serine/threonine-protein kinase [K04366; EC 2.7.11.1]
MAP2K1 (101123635): dual specificity mitogen-activated protein kinase kinase 1 isoform X2 [K04368; EC 2.7.12.2]
MAPK1 (101115485): mitogen-activated protein kinase 1 isoform X2 [K04371; EC 2.7.11.24]
MAPK3 (101123008): mitogen-activated protein kinase 3 [K04371; EC 2.7.11.24]
RAC1 (100101233): ras-related C3 botulinum toxin substrate 1 [K04392]
CDC42 (101102792): cell division control protein 42 homolog [K04393]
114108599: cell division control protein 42 homolog [K04393]
PAK1 (101111756): serine/threonine-protein kinase PAK 1 [K04409; EC 2.7.11.1]
CRK (101115380): adapter molecule crk isoform X1 [K04438]
CRKL (101117537): crk-like protein [K04438]
ARRB1 (101108418): beta-arrestin-1 isoform X1 [K04439]
ARRB2 (101112493): beta-arrestin-2 isoform X1 [K04439]
JAK2 (101113909): tyrosine-protein kinase JAK2 [K04447; EC 2.7.10.2]
AKT1 (100294652): RAC-alpha serine/threonine-protein kinase [K04456; EC 2.7.11.1]
AKT3 (101118462): RAC-gamma serine/threonine-protein kinase isoform X2 [K04456; EC 2.7.11.1]
AKT2 (101119242): RAC-beta serine/threonine-protein kinase [K04456; EC 2.7.11.1]
CHUK (101111143): inhibitor of nuclear factor kappa-B kinase subunit alpha isoform X1 [K04467; EC 2.7.11.10]
RHOA (100302078): transforming protein RhoA [K04513]
101106246: transforming protein RhoA [K04513]
114116812: transforming protein RhoA-like [K04513]
ROCK1 (101102442): rho-associated protein kinase 1 isoform X1 [K04514; EC 2.7.11.39]
GNB1 (101104166): guanine nucleotide-binding protein G(I)/G(S)/G(T) subunit beta-1 isoform X2 [K04536]
GNB2 (101102864): guanine nucleotide-binding protein G(I)/G(S)/G(T) subunit beta-2 [K04537]
GNB4 (101108976): guanine nucleotide-binding protein subunit beta-4 [K04538]
GNB5 (101106267): guanine nucleotide-binding protein subunit beta-5 isoform X1 [K04539]
GNG3 (101114066): guanine nucleotide-binding protein G(I)/G(S)/G(O) subunit gamma-3 [K04540]
GNG4 (101114927): guanine nucleotide-binding protein G(I)/G(S)/G(O) subunit gamma-4 [K04541]
GNG5 (101110631): guanine nucleotide-binding protein G(I)/G(S)/G(O) subunit gamma-5 [K04542]
GNG7 (105611474): guanine nucleotide-binding protein G(I)/G(S)/G(O) subunit gamma-7 [K04543]
GNG8 (101116593): guanine nucleotide-binding protein G(I)/G(S)/G(O) subunit gamma-8 [K04544]
GNG10 (114112926): guanine nucleotide-binding protein G(I)/G(S)/G(O) subunit gamma-10 [K04545]
GNG11 (100192421): guanine nucleotide-binding protein G(I)/G(S)/G(O) subunit gamma-11 [K04546]
GNG13 (101112183): guanine nucleotide-binding protein G(I)/G(S)/G(O) subunit gamma-13 [K04547]
GNGT1 (101114097): guanine nucleotide-binding protein G(T) subunit gamma-T1 isoform X1 [K04548]
GNGT2 (105608415): guanine nucleotide-binding protein G(I)/G(S)/G(O) subunit gamma-T2 [K04549]
GNAI2 (100302341): guanine nucleotide-binding protein G(i) subunit alpha-2 [K04630]
GNAI3 (101103693): guanine nucleotide-binding protein G(i) subunit alpha-3 [K04630]
GNAI1 (101116393): guanine nucleotide-binding protein G(i) subunit alpha-1 [K04630]
GNAQ (101112295): guanine nucleotide-binding protein G(q) subunit alpha [K04634]
STAT3 (100294659): signal transducer and activator of transcription 3 isoform X10 [K04692]
NFKBIA (780520): NF-kappa-B inhibitor alpha [K04734]
RELA (101102191): transcription factor p65 [K04735]
CXCR2 (101110214): C-X-C chemokine receptor type 2 [K05050]
101104401: platelet factor 4 [K05407]
100101238: regakine 1-like protein precursor [K05408]
101111035: C-C motif chemokine 3-like [K05408]
101111303: C-C motif chemokine 18-like [K05408]
101113771: C-C motif chemokine 3-like isoform X1 [K05408]
101114535: C-C motif chemokine 3 [K05408]
CXCL9 (101108489): C-X-C motif chemokine 9 isoform X1 [K05416]
101104661: growth-regulated protein homolog gamma isoform X1 [K05505]
114108665: growth-regulated alpha protein [K05505]
CXCL1 (443380): growth-regulated alpha protein precursor [K05505]
101103238: C-X-C motif chemokine 6 [K05506]
101122122: lymphotactin-like [K05507]
XCL1 (443448): lymphotactin precursor [K05507]
CX3CL1 (101119927): fractalkine isoform X1 [K05508]
101114790: C-C motif chemokine 23 isoform X1 [K05511]
CCL19 (101120217): C-C motif chemokine 19 [K05512]
CCL28 (780500): C-C motif chemokine 28 precursor [K05513]
CCL1 (101114628): C-C motif chemokine 1 [K05514]
SRC (101103084): proto-oncogene tyrosine-protein kinase Src isoform X1 [K05704; EC 2.7.10.2]
PTK2 (101120842): focal adhesion kinase 1 isoform X13 [K05725; EC 2.7.10.2]
BCAR1 (101117693): breast cancer anti-estrogen resistance protein 1 isoform X1 [K05726]
VAV1 (101107354): proto-oncogene vav [K05730]
VAV2 (101110137): guanine nucleotide exchange factor VAV2 isoform X1 [K05730]
VAV3 (101120709): guanine nucleotide exchange factor VAV3 isoform X5 [K05730]
TIAM1 (101103280): rho guanine nucleotide exchange factor TIAM1 isoform X1 [K05731]
WAS (101114336): actin nucleation-promoting factor WAS [K05747]
PXN (101111491): paxillin isoform X4 [K05760]
LYN (100302103): tyrosine-protein kinase Lyn [K05854; EC 2.7.10.2]
PLCB1 (101103585): 1-phosphatidylinositol 4,5-bisphosphate phosphodiesterase beta-1 isoform X1 [K05858; EC 3.1.4.11]
PLCB4 (101106864): 1-phosphatidylinositol 4,5-bisphosphate phosphodiesterase beta-4 isoform X9 [K05858; EC 3.1.4.11]
PLCB2 (101113074): 1-phosphatidylinositol 4,5-bisphosphate phosphodiesterase beta-2 isoform X1 [K05858; EC 3.1.4.11]
PLCB3 (101116105): 1-phosphatidylinositol 4,5-bisphosphate phosphodiesterase beta-3 [K05858; EC 3.1.4.11]
PLCG2 (101122126): 1-phosphatidylinositol 4,5-bisphosphate phosphodiesterase gamma-2 isoform X1 [K05859; EC 3.1.4.11]
PTK2B (101106906): protein-tyrosine kinase 2-beta isoform X1 [K05871; EC 2.7.10.2]
PRKCD (101107639): protein kinase C delta type isoform X1 [K06068; EC 2.7.11.13]
SHC1 (101113548): SHC-transforming protein 1 isoform X1 [K06279]
IKBKB (780484): inhibitor of nuclear factor kappa-B kinase subunit beta isoform X2 [K07209; EC 2.7.11.10]
IKBKG (101107332): NF-kappa-B essential modulator isoform X3 [K07210]
ITK (101112899): tyrosine-protein kinase ITK/TSK [K07363; EC 2.7.10.2]
GNB3 (101110493): guanine nucleotide-binding protein G(I)/G(S)/G(T) subunit beta-3 [K07825]
GNG2 (101106689): guanine nucleotide-binding protein G(I)/G(S)/G(O) subunit gamma-2 [K07826]
KRAS (101114005): GTPase KRas isoform X1 [K07827]
NRAS (101102438): GTPase NRas [K07828]
RAP1B (101106317): ras-related protein Rap-1b [K07836]
114113232: ras-related protein Rap-1b [K07836]
RAC2 (101107592): ras-related C3 botulinum toxin substrate 2 isoform X2 [K07860]
RAC3 (101112406): ras-related C3 botulinum toxin substrate 3 isoform X2 [K07861]
NCF1 (780489): neutrophil cytosol factor 1 isoform X1 [K08011]
ADCY1 (101117327): adenylate cyclase type 1 isoform X1 [K08041; EC 4.6.1.1]
ADCY2 (101102089): adenylate cyclase type 2 [K08042; EC 4.6.1.1]
ADCY3 (101108203): adenylate cyclase type 3 isoform X1 [K08043; EC 4.6.1.1]
ADCY4 (101119139): adenylate cyclase type 4 isoform X1 [K08044; EC 4.6.1.1]
ADCY5 (105602258): adenylate cyclase type 5 [K08045; EC 4.6.1.1]
ADCY6 (101105735): adenylate cyclase type 6 isoform X2 [K08046; EC 4.6.1.1]
ADCY7 (101112667): adenylate cyclase type 7 isoform X7 [K08047; EC 4.6.1.1]
ADCY8 (101121944): adenylate cyclase type 8 isoform X1 [K08048; EC 4.6.1.1]
ADCY9 (101122401): adenylate cyclase type 9 [K08049; EC 4.6.1.1]
GRK6 (101107019): G protein-coupled receptor kinase 6 isoform X1 [K08291; EC 2.7.11.16]
GRK5 (101107151): G protein-coupled receptor kinase 5 isoform X2 [K08291; EC 2.7.11.16]
101120060: LOW QUALITY PROTEIN: G protein-coupled receptor kinase 5-like [K08291; EC 2.7.11.16]
GRK4 (101122439): G protein-coupled receptor kinase 4 isoform X3 [K08291; EC 2.7.11.16]
GSK3A (101102753): glycogen synthase kinase-3 alpha [K08822; EC 2.7.11.26]
FGR (101107075): tyrosine-protein kinase Fgr isoform X1 [K08891; EC 2.7.10.2]
HCK (101113167): tyrosine-protein kinase HCK [K08893; EC 2.7.10.2]
FOXO3 (100913151): forkhead box protein O3 [K09408]
PPBP (101104151): platelet basic protein [K10029]
CXCL8 (443418): interleukin-8 precursor [K10030]
CXCL12 (101121145): stromal cell-derived factor 1 isoform X3 [K10031]
CXCL13 (101111100): C-X-C motif chemokine 13 [K10032]
CXCL14 (101105243): C-X-C motif chemokine 14 isoform X2 [K10033]
CXCL16 (101111722): C-X-C motif chemokine 16 [K10035]
JAK3 (101112816): tyrosine-protein kinase JAK3 isoform X2 [K11218; EC 2.7.10.2]
STAT1 (100307049): signal transducer and activator of transcription 1-alpha/beta [K11220]
STAT2 (101108211): signal transducer and activator of transcription 2 isoform X1 [K11221]
STAT5B (101122961): signal transducer and activator of transcription 5B isoform X1 [K11224]
RASGRP2 (101104023): RAS guanyl-releasing protein 2 isoform X2 [K12361]
PREX1 (101115893): phosphatidylinositol 3,4,5-trisphosphate-dependent Rac exchanger 1 protein [K12365]
ELMO1 (101114771): engulfment and cell motility protein 1 isoform X2 [K12366]
DOCK2 (101104011): dedicator of cytokinesis protein 2 [K12367]
CCL5 (101115553): C-C motif chemokine 5 [K12499]
CXCL10 (442997): C-X-C motif chemokine 10 precursor [K12671]
CXCL11 (101108750): C-X-C motif chemokine 11 isoform X1 [K12672]
101114285: C-C motif chemokine 4 [K12964]
CCL25 (678679): C-C motif chemokine 25 precursor [K13072]
101120093: C-C motif chemokine 2 [K14624]
CCL20 (101104302): C-C motif chemokine 20 isoform X1 [K14625]
CCL21 (101119957): C-C motif chemokine 21 [K16062]
101119572: C-C motif chemokine 8 [K16596]
101119832: eotaxin [K16597]
CCL27 (101120468): C-C motif chemokine 27 [K16598]
114112952: uncharacterized protein LOC114112952 [K16598]
ROCK2 (101103800): rho-associated protein kinase 2 [K17388; EC 2.7.11.39]
SHC2 (101113847): SHC-transforming protein 2 [K17447]
SHC3 (101107936): SHC-transforming protein 3 [K17448]
SHC4 (101110241): SHC-transforming protein 4 isoform X1 [K17449]
PRKCZ (101122295): protein kinase C zeta type isoform X1 [K18952; EC 2.7.11.13]
PRKCB (101118410): protein kinase C beta type isoform X1 [K19662; EC 2.7.11.13]
101120186: C-C motif chemokine 17 [K21083]
114117787: C-C motif chemokine 17-like [K21083]
101115044: C-C motif chemokine 14 [K21092]
CCL16 (101115290): C-C motif chemokine 16 [K21093]
CCL22 (101123141): C-C motif chemokine 22 [K21095]
CCL26 (101117297): C-C motif chemokine 26 [K21096]
CCL24 (101117556): C-C motif chemokine 24 isoform X3 [K21097]
PIK3CG (101102896): phosphatidylinositol 4,5-bisphosphate 3-kinase catalytic subunit gamma isoform isoform X1 [K21289; EC 2.7.1.153]
PIK3R6 (101109720): phosphoinositide 3-kinase regulatory subunit 6 isoform X1 [K21290]
PIK3R5 (101109983): phosphoinositide 3-kinase regulatory subunit 5 isoform X1 [K21290]

The pathway described above: Chemokine signaling pathway - Ovis aries (sheep)
KEGG pathway oas04062
Class: Organismal Systems > Immune system

Inflammatory immune response requires the recruitment of leukocytes to the site of inflammation upon foreign insult. Chemokines are small chemoattractant peptides that provide directional cues for the cell trafficking and thus are vital for protective host response. In addition, chemokines regulate plethora of biological processes of hematopoietic cells to lead cellular activation, differentiation and survival. The chemokine signal is transduced by chemokine receptors (G-protein coupled receptors) expressed on the immune cells. After receptor activation, the alpha- and beta-gamma-subunits of G protein dissociate to activate diverse downstream pathways resulting in cellular polarization and actin reorganization. Various members of small GTPases are involved in this process. Induction of nitric oxide and production of reactive oxygen species are as well regulated by chemokine signal via calcium mobilization and diacylglycerol production.
